Methylamine degradation in Borborobacter arsenicus

Class: One-carbon metabolism. Proteins placed by automatic annotation (unreviewed entries).

Other members. Genes: EET67_16225 (A0A432V3U7)
